L-leucine biosynthesis in Kalanchoe fedtschenkoi

Class: Amino-acid biosynthesis. Proteins placed by automatic annotation (unreviewed entries).

Sub-pathway: L-leucine from 3-methyl-2-oxobutanoate
Step 1 of 4: 2-isopropylmalate synthase (EC 2.3.3.13). Genes: Kaladp0081s0023.v1.1 (A0A7N0USY0)
  3-methyl-2-oxobutanoate + acetyl-CoA + H2O = (2S)-2-isopropylmalate + CoA + H(+) [RHEA:21524]
Step 3 of 4: 3-isopropylmalate dehydrogenase (EC 1.1.1.85). Genes: Kaladp0042s0391.v1.1 (A0A7N0TR32)
  (2R,3S)-3-isopropylmalate + NAD(+) = 4-methyl-2-oxopentanoate + CO2 + NADH [RHEA:32271]

Not placed at a step:
Other members. Genes: Kaladp0081s0235.v1.1 (A0A7N0US64)
